Organism: Methanosalsum zhilinae DSM 4017. Proteins placed by automatic annotation (unreviewed entries).

Member: 7-carboxy-7-deazaguanine synthase (EC 4.3.99.3). Genes: queE (Mzhil_1570, F7XPI3)
  6-carboxy-5,6,7,8-tetrahydropterin + H(+) = 7-carboxy-7-carbaguanine + NH4(+) [RHEA:27974]
Member: 7-cyano-7-deazaguanine synthase (EC 6.3.4.20). Genes: queC (Mzhil_1572, F7XPI5)
  7-carboxy-7-carbaguanine + NH4(+) + 2 ATP = 7-cyano-7-carbaguanine + 2 AMP + 2 diphosphate + 2 H(+) [RHEA:27982]

Pathway: 7-cyano-7-deazaguanine biosynthesis (purine metabolism) in Methanosalsum zhilinae DSM 4017.
